Protein sumoylation in Daphnia pulex

Class: Protein modification. Proteins placed by automatic annotation (unreviewed entries).

Other members. Genes: DAPPUDRAFT_300104 (E9FQU2), DAPPUDRAFT_213657 (E9GTX8), DAPPUDRAFT_307540 (E9H338)
